A KEGG organism pathway
Organism: Mycolicibacterium vanbaalenii (Prokaryotes > Bacteria > Actinomycetota > Mycolicibacterium)
Projected from a reference pathway through KEGG orthologs, so not all of it need apply to this organism.

## Reaction sequence 1
1. L-Ornithine <=> L-Glutamate 5-semialdehyde. L-Ornithine + 2-Oxoglutarate <=> L-Glutamate 5-semialdehyde + L-Glutamate (R00667, EC 2.6.1.13). Catalysed by ornithine--oxo-acid transaminase: Mvan_1287.
2. L-Glutamate 5-semialdehyde <=> (S)-1-Pyrroline-5-carboxylate. L-Glutamate 5-semialdehyde <=> (S)-1-Pyrroline-5-carboxylate + H2O (R03314). Non-enzymatic.
3. (S)-1-Pyrroline-5-carboxylate <=> L-Proline. L-Proline + NAD+ <=> (S)-1-Pyrroline-5-carboxylate + NADH + H+ (R01248, EC 1.5.1.2). Catalysed by pyrroline-5-carboxylate reductase: Mvan_0837. Alternatively: L-Proline + NADP+ <=> (S)-1-Pyrroline-5-carboxylate + NADPH + H+ (R01251, EC 1.5.1.2). Catalysed by pyrroline-5-carboxylate reductase: Mvan_0837.
4. L-Proline => (S)-1-Pyrroline-5-carboxylate. L-Proline + Quinone <=> (S)-1-Pyrroline-5-carboxylate + Hydroquinone (R01253, EC 1.5.5.2). Catalysed by proline dehydrogenase: Mvan_4525.

## Reaction sequence 2
1. L-Glutamate => L-Glutamyl 5-phosphate. ATP + L-Glutamate <=> ADP + L-Glutamyl 5-phosphate (R00239, EC 2.7.2.11). Catalysed by glutamate 5-kinase: Mvan_3943.
2. L-Glutamyl 5-phosphate => L-Glutamate 5-semialdehyde. L-Glutamate 5-semialdehyde + Orthophosphate + NADP+ <=> L-Glutamyl 5-phosphate + NADPH + H+ (R03313, EC 1.2.1.41). Catalysed by glutamate-5-semialdehyde dehydrogenase: Mvan_3934.
3. L-Glutamate 5-semialdehyde <=> (S)-1-Pyrroline-5-carboxylate. L-Glutamate 5-semialdehyde <=> (S)-1-Pyrroline-5-carboxylate + H2O (R03314). Non-enzymatic.
4. (S)-1-Pyrroline-5-carboxylate <=> L-Proline. Reaction R01251 (Mvan_0837), as in step 3 of reaction sequence 1.

## Reaction sequence 3 (genes listed for only part of it)
1. L-Arginine => Agmatine. L-Arginine <=> Agmatine + CO2 (R00566, EC 4.1.1.19). Catalysed by arginine decarboxylase: Mvan_2916.
2. Agmatine => Putrescine. Agmatine + H2O <=> Putrescine + Urea (R01157, EC 3.5.3.11). Catalysed by agmatinase: Mvan_0814, Mvan_3024.
3. New starting compound: S-Adenosyl-L-methionine => S-Adenosylmethioninamine. Reaction R00178. No gene is listed for this step.
4. S-Adenosylmethioninamine + Putrescine => Spermidine. Reaction R01920. No gene is listed for this step.

## Reaction sequence 4 (genes listed for only part of it)
1. Putrescine => N-Acetylputrescine. Reaction R01156. No gene is listed for this step.
2. N-Acetylputrescine => N4-Acetylaminobutanal. N-Acetylputrescine + H2O + Oxygen <=> N4-Acetylaminobutanal + Ammonia + Hydrogen peroxide (R04025, EC 1.4.3.4). Catalysed by monoamine oxidase: Mvan_1178, Mvan_1866, Mvan_5578.
3. N4-Acetylaminobutanal => 4-Acetamidobutanoate. N4-Acetylaminobutanal + NAD+ + H2O <=> 4-Acetamidobutanoate + NADH + H+ (R05050, EC 1.2.1.3). Catalysed by aldehyde dehydrogenase (NAD+): Mvan_0105, Mvan_0240, Mvan_0904, Mvan_2005, Mvan_2226, Mvan_2878, Mvan_4156, Mvan_4953, Mvan_5157.
4. 4-Acetamidobutanoate => 4-Aminobutanoate. Reaction R01987. No gene is listed for this step.

## Further reactions
* L-Glutamate 5-semialdehyde => L-Glutamate. L-Glutamate 5-semialdehyde + NADP+ + H2O <=> L-Glutamate + NADPH + H+ (R13148, EC 1.2.1.88). Catalysed by 1-pyrroline-5-carboxylate dehydrogenase: Mvan_4526.
* L-Arginine => L-Ornithine. L-Arginine + 2 H2O <=> L-Ornithine + CO2 + 2 Ammonia (R13308, EC 3.5.3.27). Catalysed by arginine dihydrolase: Mvan_1288.
* 4-Guanidinobutanamide => 4-Guanidinobutanoate. 4-Guanidinobutanamide + H2O <=> 4-Guanidinobutanoate + Ammonia (R03180, EC 3.5.1.4). Catalysed by amidase: Mvan_2213, Mvan_3155, Mvan_3824, Mvan_5822.
* 4-Aminobutyraldehyde => 4-Aminobutanoate. 4-Aminobutyraldehyde + NADP+ + H2O <=> 4-Aminobutanoate + NADPH + H+ (R01986, EC 1.2.1.3). Catalysed by aldehyde dehydrogenase (NAD+): Mvan_0105, Mvan_0240, Mvan_0904, Mvan_2005, Mvan_2226, Mvan_2878, Mvan_4156, Mvan_4953, Mvan_5157.
* 4-Aminobutyraldehyde => 4-Aminobutanoate. 4-Aminobutyraldehyde + NAD+ + H2O <=> 4-Aminobutanoate + NADH + H+ (R02549, EC 1.2.1.3). Catalysed by aldehyde dehydrogenase (NAD+): Mvan_0105, Mvan_0240, Mvan_0904, Mvan_2005, Mvan_2226, Mvan_2878, Mvan_4156, Mvan_4953, Mvan_5157.
* Creatinine <=> Creatine. Creatinine + H2O <=> Creatine (R01884, EC 3.5.2.10). Catalysed by creatinine amidohydrolase: Mvan_1602.
* Creatinine => N-Methylhydantoin. Creatinine + H2O <=> N-Methylhydantoin + Ammonia (R02922, EC 3.5.4.21). Catalysed by cytosine/creatinine deaminase: Mvan_4055.
* N-Methylhydantoin <=> N-Carbamoylsarcosine. ATP + N-Methylhydantoin + 2 H2O <=> ADP + Orthophosphate + N-Carbamoylsarcosine (R03187, EC 3.5.2.14). Catalysed by N-methylhydantoinase A: Mvan_4898.
* L-Glutamate 5-semialdehyde => L-Glutamate. L-Glutamate 5-semialdehyde + NAD+ + H2O <=> L-Glutamate + NADH + H+ (R00245, EC 1.2.1.88). Catalysed by 1-pyrroline-5-carboxylate dehydrogenase: Mvan_4526.
* (S)-1-Pyrroline-5-carboxylate => L-Glutamate. (S)-1-Pyrroline-5-carboxylate + NAD+ + 2 H2O <=> L-Glutamate + NADH + H+ (R00707, EC 1.2.1.88). Catalysed by 1-pyrroline-5-carboxylate dehydrogenase: Mvan_4526.
* L-1-Pyrroline-3-hydroxy-5-carboxylate => Hydroxyproline. Hydroxyproline + NAD+ <=> L-1-Pyrroline-3-hydroxy-5-carboxylate + NADH + H+ (R03291, EC 1.5.1.2). Catalysed by pyrroline-5-carboxylate reductase: Mvan_0837.
* L-1-Pyrroline-3-hydroxy-5-carboxylate => Hydroxyproline. Hydroxyproline + NADP+ <=> L-1-Pyrroline-3-hydroxy-5-carboxylate + NADPH + H+ (R03293, EC 1.5.1.2). Catalysed by pyrroline-5-carboxylate reductase: Mvan_0837.
* L-4-Hydroxyglutamate semialdehyde => L-erythro-4-Hydroxyglutamate. L-erythro-4-Hydroxyglutamate + NADH + H+ <=> L-4-Hydroxyglutamate semialdehyde + NAD+ + H2O (R05051, EC 1.2.1.88). Catalysed by 1-pyrroline-5-carboxylate dehydrogenase: Mvan_4526.
* L-1-Pyrroline-3-hydroxy-5-carboxylate => L-erythro-4-Hydroxyglutamate. L-1-Pyrroline-3-hydroxy-5-carboxylate + NAD+ + 2 H2O <=> L-erythro-4-Hydroxyglutamate + NADH + H+ (R04444, EC 1.2.1.88). Catalysed by 1-pyrroline-5-carboxylate dehydrogenase: Mvan_4526.
* L-1-Pyrroline-3-hydroxy-5-carboxylate => L-erythro-4-Hydroxyglutamate. L-1-Pyrroline-3-hydroxy-5-carboxylate + NADP+ + 2 H2O <=> L-erythro-4-Hydroxyglutamate + NADPH + H+ (R04445, EC 1.2.1.88). Catalysed by 1-pyrroline-5-carboxylate dehydrogenase: Mvan_4526.
* Peptide => L-Proline. Peptide + H2O <=> L-Proline + Peptide (R00135, EC 3.4.11.5). Catalysed by proline iminopeptidase: Mvan_4434.

## Other genes on the map
* Mvan_0046: agmatinase [K25365; EC 3.5.3.7, 3.5.3.10]
* Mvan_0161: agmatinase [K25365; EC 3.5.3.7, 3.5.3.10]

This pathway is Arginine and proline metabolism - Mycolicibacterium vanbaalenii.
KEGG pathway mva00330
Class: Metabolism > Amino acid metabolism

## Modules complete in this genome
* Proline biosynthesis, glutamate => proline (M00015)
* Proline degradation, proline => glutamate (M00970)
* Proline metabolism (M00972)
